# O-Antigen nucleotide sugar biosynthesis - Fimbriimonas sp. LA-C6
KEGG pathway fim00541
Organism: Fimbriimonas sp. LA-C6 (Prokaryotes > Bacteria > Armatimonadota > Fimbriimonadales)
Genes are placed on KEGG's reference pathway by orthology. The organism may not use every step.
Only part of this genome's gene assignments is listed here.
Class: Metabolism > Glycan biosynthesis and metabolism

## Reactions
* Sedoheptulose 7-phosphate <=> D-glycero-beta-D-manno-Heptose 7-phosphate (R05645, EC 5.3.1.28). Catalysed by D-sedoheptulose 7-phosphate isomerase: gmhA (DWLAC6_10520).
* Sedoheptulose 7-phosphate <=> D-glycero-alpha-D-manno-Heptose 7-phosphate (R09769, EC 5.3.1.28). Catalysed by D-sedoheptulose 7-phosphate isomerase: gmhA.
* N-Acetyl-alpha-D-glucosamine 1-phosphate => UDP-N-acetyl-alpha-D-glucosamine. UTP + N-Acetyl-alpha-D-glucosamine 1-phosphate <=> Diphosphate + UDP-N-acetyl-alpha-D-glucosamine (R00416, EC 2.7.7.23). Catalysed by bifunctional UDP-N-acetylglucosamine pyrophosphorylase / glucosamine-1-phosphate N-acetyltransferase: glmU (DWLAC6_38660).
